Organism: Mycobacterium terramassiliense. Proteins placed by automatic annotation (unreviewed entries).

Sub-pathway: glycine from L-serine
Step 1 of 1: glycine hydroxymethyltransferase (EC 2.1.2.1). Genes: glyA (MTAB308_4595, A0A2U3NHT7)
  (6R)-5,10-methylene-5,6,7,8-tetrahydrofolate + glycine + H2O = (6S)-5,6,7,8-tetrahydrofolate + L-serine [RHEA:15481]

Pathway: glycine biosynthesis (amino-acid biosynthesis) in Mycobacterium terramassiliense.
